LOC105055233 targets
Elaeis guineensis, PlantRegMap

Product: WUSCHEL-related homeobox 8
Method: promoter scan with the factor's binding motif, no further support

Genes with the motif in their promoter (444):
atpH, LOC105031939, LOC105032048, LOC105032117, LOC105032125, LOC105032263, LOC105032278, LOC105032312, LOC105032330, LOC105032347, LOC105032362, LOC105032368, LOC105032398, LOC105032499, LOC105032548, LOC105032555, LOC105032573, LOC105032633, LOC105032700, LOC105032722, LOC105032729, LOC105032834, LOC105032928, LOC105032951, LOC105032979,
LOC105032990, LOC105033014, LOC105033157, LOC105033204, LOC105033251, LOC105033268, LOC105033348, LOC105033400, LOC105033435, LOC105033464, LOC105033537, LOC105033643, LOC105033737, LOC105033738, LOC105033820, LOC105033970, LOC105034075, LOC105034138, LOC105034175, LOC105034201, LOC105034205, LOC105034259, LOC105034389, LOC105034501, LOC105034548,
LOC105034562, LOC105034678, LOC105034696, LOC105034713, LOC105034761, LOC105034920, LOC105034956, LOC105034958, LOC105035009, LOC105035049, LOC105035055, LOC105035077, LOC105035189, LOC105035204, LOC105035208, LOC105035337, LOC105035404, LOC105035493, LOC105035506, LOC105035555, LOC105035558, LOC105035615, LOC105035659, LOC105035699, LOC105035765,
LOC105035806, LOC105035837, LOC105035867, LOC105036228, LOC105036235, LOC105036273, LOC105036480, LOC105036515, LOC105036575, LOC105036598, LOC105036658, LOC105036666, LOC105036749, LOC105036802, LOC105036916, LOC105036919, LOC105036977, LOC105037054, LOC105037144, LOC105037148, LOC105037582, LOC105037667, LOC105037682, LOC105037699, LOC105037857,
LOC105037903, LOC105037934, LOC105037996, LOC105038038, LOC105038060, LOC105038091, LOC105038151, LOC105038219, LOC105038338, LOC105038474, LOC105038495, LOC105038554, LOC105038602, LOC105038623, LOC105038664, LOC105038739, LOC105038829, LOC105038832, LOC105038960, LOC105039012, LOC105039153, LOC105039248, LOC105039366, LOC105039519, LOC105039527,
LOC105039540, LOC105039591, LOC105039645, LOC105039667, LOC105039679, LOC105039721, LOC105039766, LOC105039770, LOC105039871, LOC105039998, LOC105040229, LOC105040269, LOC105040331, LOC105040333, LOC105040394, LOC105040599, LOC105040605, LOC105040640, LOC105040707, LOC105040757, LOC105040801, LOC105040945, LOC105041027, LOC105041041, LOC105041086,
LOC105041254, LOC105041274, LOC105041338, LOC105041363, LOC105041403, LOC105041416, LOC105041615, LOC105041654, LOC105041770, LOC105041821, LOC105041957, LOC105041965, LOC105041978, LOC105041989, LOC105041995, LOC105042116, LOC105042145, LOC105042159, LOC105042161, LOC105042191, LOC105042198, LOC105042252, LOC105042377, LOC105042380, LOC105042545,
LOC105042578, LOC105042692, LOC105042920, LOC105042937, LOC105042990, LOC105043146, LOC105043192, LOC105043290, LOC105043323, LOC105043347, LOC105043358, LOC105043374, LOC105043383, LOC105043876, LOC105043950, LOC105044053, LOC105044080, LOC105044094, LOC105044187, LOC105044273, LOC105044274, LOC105044317, LOC105044338, LOC105044503, LOC105044576,
LOC105044715, LOC105044775, LOC105044818, LOC105044843, LOC105044845, LOC105044860, LOC105044953, LOC105045042, LOC105045057, LOC105045123, LOC105045333, LOC105045394, LOC105045428, LOC105045461, LOC105045498, LOC105045733, LOC105045754, LOC105045804, LOC105045823, LOC105045939, LOC105046027, LOC105046064, LOC105046096, LOC105046102, LOC105046122,
LOC105046158, LOC105046291, LOC105046326, LOC105046442, LOC105046476, LOC105046512, LOC105046651, LOC105046689, LOC105046703, LOC105046752, LOC105046768, LOC105046782, LOC105046951, LOC105047030, LOC105047078, LOC105047122, LOC105047163, LOC105047253, LOC105047299, LOC105047468, LOC105047592, LOC105047666, LOC105047757, LOC105047771, LOC105047968,
LOC105047977, LOC105048057, LOC105048074, LOC105048222, LOC105048275, LOC105048277, LOC105048308, LOC105048334, LOC105048366, LOC105048404, LOC105048426, LOC105048458, LOC105048573, LOC105048589, LOC105048764, LOC105048921, LOC105049049, LOC105049054, LOC105049059, LOC105049187, LOC105049221, LOC105049302, LOC105049327, LOC105049350, LOC105049583,
LOC105049739, LOC105049942, LOC105049944, LOC105049952, LOC105049982, LOC105050138, LOC105050139, LOC105050296, LOC105050304, LOC105050387, LOC105050543, LOC105050569, LOC105050575, LOC105050616, LOC105050680, LOC105050793, LOC105050908, LOC105050912, LOC105050980, LOC105051022, LOC105051100, LOC105051221, LOC105051227, LOC105051252, LOC105051266,
LOC105051275, LOC105051348, LOC105051389, LOC105051399, LOC105051416, LOC105051425, LOC105051594, LOC105051608, LOC105051614, LOC105051798, LOC105051912, LOC105051929, LOC105051965, LOC105052088, LOC105052107, LOC105052231, LOC105052418, LOC105052521, LOC105052610, LOC105052616, LOC105052659, LOC105052661, LOC105052697, LOC105052701, LOC105052740,
LOC105052801, LOC105052873, LOC105052950, LOC105053027, LOC105053098, LOC105053146, LOC105053149, LOC105053155, LOC105053220, LOC105053351, LOC105053369, LOC105053454, LOC105053610, LOC105053727, LOC105053830, LOC105053915, LOC105053964, LOC105054146, LOC105054291, LOC105054441, LOC105054463, LOC105054489, LOC105054495, LOC105054651, LOC105054654,
LOC105054792, LOC105054813, LOC105054820, LOC105054876, LOC105055052, LOC105055090, LOC105055341, LOC105055447, LOC105055575, LOC105055594, LOC105055634, LOC105055644, LOC105055709, LOC105055876, LOC105056025, LOC105056263, LOC105056276, LOC105056421, LOC105056423, LOC105056457, LOC105056461, LOC105056469, LOC105056472, LOC105056556, LOC105056845,
LOC105056853, LOC105056888, LOC105056965, LOC105057142, LOC105057229, LOC105057234, LOC105057235, LOC105057285, LOC105057361, LOC105057404, LOC105057482, LOC105057514, LOC105057542, LOC105057550, LOC105057644, LOC105057827, LOC105057957, LOC105057962, LOC105057978, LOC105058006, LOC105058280, LOC105058286, LOC105058331, LOC105058343, LOC105058430,
LOC105058474, LOC105058488, LOC105058535, LOC105058540, LOC105058930, LOC105059185, LOC105059290, LOC105059406, LOC105059514, LOC105059608, LOC105059850, LOC105059851, LOC105059856, LOC105059874, LOC105059892, LOC105059995, LOC105060010, LOC105060032, LOC105060071, LOC105060126, LOC105060127, LOC105060492, LOC105060611, LOC105060763, LOC105060852,
LOC105060856, LOC105060969, LOC105061112, LOC105061116, LOC105061119, LOC105061126, LOC105061174, LOC105061369, LOC105061422, petA, TRNAA-AGC, TRNAC-GCA, TRNAF-GAA, TRNAG-GCC, TRNAH-GUG, TRNAP-AGG, TRNAP-UGG, TRNAY-GUA, trnS-GCU
